Organism: Roseibium album. Proteins placed by automatic annotation (unreviewed entries).

Member: preQ1 synthase (EC 1.7.1.13). Genes: queF (LA5096_00998, A0A0M6ZVC0)
  7-aminomethyl-7-carbaguanine + 2 NADP(+) = 7-cyano-7-carbaguanine + 2 NADPH + 3 H(+) [RHEA:13409]
Member: tRNA-guanosine(34) preQ1 transglycosylase (EC 2.4.2.29). Genes: tgt (LA5096_05392, A0A0M7AUT2)
  7-aminomethyl-7-carbaguanine + guanosine(34) in tRNA = 7-aminomethyl-7-carbaguanosine(34) in tRNA + guanine [RHEA:24104]
Member: S-adenosylmethionine:tRNA ribosyltransferase-isomerase (EC 2.4.99.17). Genes: queA (LA5096_05393, A0A0M7B2P9)
  7-aminomethyl-7-carbaguanosine(34) in tRNA + S-adenosyl-L-methionine = epoxyqueuosine(34) in tRNA + adenine + L-methionine + 2 H(+) [RHEA:32155]
Member: epoxyqueuosine reductase (EC 1.17.99.6). Genes: queG (LA5096_01860, A0A0M6ZHB0)
  epoxyqueuosine(34) in tRNA + AH2 = queuosine(34) in tRNA + A + H2O [RHEA:32159]

Pathway: tRNA-queuosine biosynthesis (trna modification) in Roseibium album.
